A KEGG organism pathway
Organism: Ensifer adhaerens OV14 (Prokaryotes > Bacteria > Alphaproteobacteria > Ensifer)
The steps and any description are KEGG's general ones. This genome's genes are matched to them by orthology.

## Reaction sequence 1
1. Acetyl-CoA <=> Acetyl phosphate. Acetyl-CoA + Orthophosphate <=> CoA + Acetyl phosphate (R00230, EC 2.3.1.8). Catalysed by phosphate acetyltransferase: dme (OV14_a1357), pta (OV14_b0394).
2. Acetyl phosphate <=> Acetate. ATP + Acetate <=> ADP + Acetyl phosphate (R00315, EC 2.7.2.1). Catalysed by acetate kinase: ackA (OV14_b0393).

## Reaction sequence 2 (genes listed for only part of it)
1. Acetyl-CoA => Pyruvate. Reaction R01196 or R10866. No gene is listed for this step.
2. Pyruvate => Phosphoenolpyruvate. ATP + Pyruvate + Orthophosphate <=> AMP + Phosphoenolpyruvate + Diphosphate (R00206, EC 2.7.9.1). Catalysed by pyruvate, orthophosphate dikinase: ppdK (OV14_1883).
3. Phosphoenolpyruvate => Oxaloacetate. Reaction R00345. No gene is listed for this step.
  Alternative to steps 2-3: Pyruvate => Oxaloacetate. ATP + Pyruvate + HCO3- <=> ADP + Orthophosphate + Oxaloacetate (R00344, EC 6.4.1.1). Catalysed by pyruvate carboxylase: OV14_0804, OV14_a1670.
4. Oxaloacetate => (S)-Malate. (S)-Malate + NAD+ <=> Oxaloacetate + NADH + H+ (R00342, EC 1.1.1.37). Catalysed by malate dehydrogenase: OV14_0624.
5. (S)-Malate <=> Fumarate. (S)-Malate <=> Fumarate + H2O (R01082, EC 4.2.1.2). Catalysed by fumarate hydratase, class II: fumC (OV14_3048).
6. Fumarate <=> Succinate. Quinone + Succinate <=> Hydroquinone + Fumarate (R02164, EC 1.3.5.1). Catalysed by succinate dehydrogenase flavoprotein subunit: sdhA (OV14_0628); succinate dehydrogenase iron-sulfur subunit: sdhB (OV14_0627); succinate dehydrogenase cytochrome b subunit: OV14_0630; succinate dehydrogenase membrane anchor subunit: OV14_0629.
7. Succinate => Succinyl-CoA. ATP + Succinate + CoA <=> ADP + Orthophosphate + Succinyl-CoA (R00405, EC 6.2.1.5). Catalysed by succinyl-CoA synthetase alpha subunit: sucD (OV14_0622); succinyl-CoA synthetase beta subunit: sucC (OV14_0623).
8. Succinyl-CoA => 2-Oxoglutarate. Reaction R01197. No gene is listed for this step.
9. 2-Oxoglutarate => Isocitrate. Isocitrate + NADP+ <=> 2-Oxoglutarate + CO2 + NADPH + H+ (R00267, EC 1.1.1.42). Catalysed by isocitrate dehydrogenase: icd (OV14_2971).
10. Isocitrate => cis-Aconitate. Isocitrate <=> cis-Aconitate + H2O (R01900, EC 4.2.1.3). Catalysed by aconitate hydratase: acnA (OV14_0748).
11. cis-Aconitate => Citrate. Citrate <=> cis-Aconitate + H2O (R01325, EC 4.2.1.3). Catalysed by aconitate hydratase: acnA.
12. Citrate => (3S)-Citryl-CoA. Reaction R01322. No gene is listed for this step.
13. (3S)-Citryl-CoA => Oxaloacetate + Acetyl-CoA. Reaction R00354. No gene is listed for this step.

## Further reactions
  Acetyl-CoA => Malonyl-CoA. ATP + Acetyl-CoA + HCO3- <=> ADP + Orthophosphate + Malonyl-CoA (R00742, EC 6.4.1.2). Catalysed by acetyl-CoA carboxylase, biotin carboxylase subunit: accB (OV14_2374), accB (OV14_a1562); acetyl-CoA carboxylase carboxyl transferase subunit alpha: accA (OV14_0142); acetyl-CoA carboxylase carboxyl transferase subunit beta: accD (OV14_0909); acetyl-CoA carboxylase biotin carboxyl carrier protein: accC2 (OV14_2375).
  (S)-Methylmalonyl-CoA => (R)-Methylmalonyl-CoA. (R)-Methylmalonyl-CoA <=> (S)-Methylmalonyl-CoA (R02765, EC 5.1.99.1). Catalysed by methylmalonyl-CoA/ethylmalonyl-CoA epimerase: OV14_2331.
  (R)-Methylmalonyl-CoA <=> Succinyl-CoA (R00833, EC 5.4.99.2). Catalysed by methylmalonyl-CoA mutase: bhbA (OV14_a0919).
  Acetoacetyl-CoA => Acetyl-CoA. 2 Acetyl-CoA <=> CoA + Acetoacetyl-CoA (R00238, EC 2.3.1.9). Catalysed by acetyl-CoA C-acetyltransferase: OV14_0462, OV14_1823, OV14_0785, fadA (OV14_1459).
  Formate + Tetrahydrofolate => 10-Formyltetrahydrofolate. Tetrahydrofolate + Formate + ATP <=> ADP + Orthophosphate + 10-Formyltetrahydrofolate (R00943, EC 6.3.4.3). Catalysed by formate--tetrahydrofolate ligase: fhs (OV14_3863).
  10-Formyltetrahydrofolate => 5,10-Methenyltetrahydrofolate. 5,10-Methenyltetrahydrofolate + H2O <=> 10-Formyltetrahydrofolate + H+ (R01655, EC 3.5.4.9). Catalysed by methylenetetrahydrofolate dehydrogenase (NADP+) / methenyltetrahydrofolate cyclohydrolase: folD2 (OV14_1606).
  5,10-Methenyltetrahydrofolate => 5,10-Methylenetetrahydrofolate. 5,10-Methylenetetrahydrofolate + NADP+ <=> 5,10-Methenyltetrahydrofolate + NADPH (R01220, EC 1.5.1.5). Catalysed by methylenetetrahydrofolate dehydrogenase (NADP+) / methenyltetrahydrofolate cyclohydrolase: folD2.
  5,10-Methylenetetrahydrofolate => 5-Methyltetrahydrofolate. 5-Methyltetrahydrofolate + NAD+ <=> 5,10-Methylenetetrahydrofolate + NADH + H+ (R07168, EC 1.5.1.54). Catalysed by methylenetetrahydrofolate reductase (NADH): metF (OV14_3608), OV14_3228.
  Acetate => Acetyl-CoA. ATP + Acetate + CoA <=> AMP + Diphosphate + Acetyl-CoA (R00235, EC 6.2.1.1). Catalysed by acetyl-CoA synthetase: ascA (OV14_0859), OV14_0034.

Name of this pathway: Carbon fixation pathways in prokaryotes - Ensifer adhaerens OV14
KEGG pathway ead00720
Class: Metabolism > Energy metabolism

Carbon fixation is an important pathway for autotrophs living in various environments. Plants and cyanobacteria fix CO2 as organic compounds using solar energy mainly by the reductive pentose phosphate cycle (also called Calvin cycle, Calvin-Benson cycle, or Calvin-Benson-Bassham cycle). There are, at least, five additional carbon fixation pathways known to exist in autotrophic bacteria and archaea, which differ in reducing compounds, energy source, and oxygen sensitivity of enzymes. (i) The reductive citric acid cycle (Arnon-Buchanan cycle) is found in microaerophiles and anaerobes, such as green sulfur bacteria. In one complete turn of this cycle, four molecules of CO2 are fixed by the enzymes that are sensitive to oxygen, resulting in the production of one molecule of oxaloacetate, which is itself an intermediate of the cycle. (ii) The reductive acetyl-CoA pathway (Wood-Ljungdahl pathway) is found in strictly anaerobic bacteria and archaea (Proteobacteria, Planctomycetes, Spirochaetes, and Euryarchaeota), some of which are methane-forming. A bifunctional enzyme, carbon monoxide dehydrogenase/acetyl-CoA synthase, catalyzes the reactions from CO2 to CO and from CO2 to a methyl group, and then to generate acetyl-CoA. (iii) The 3-hydroxypropionate bicycle is found in some green non-sulphur bacteria of the family Chloroflexaceae. In one complete turn of this bicycle, three molecules of bicarbonate are converted into one molecule of pyruvate. In addition, this bicycle provides the secondary benefit of useful intermediates for biosynthesis: acetyl-CoA, glyoxylate, and succinyl-CoA. (iv) The hydroxypropionate-hydroxybutyrate cycle is found in aerobic Crenarchaeota, Acidianus, Metallosphaera, and Sulfolobales. Some of the intermediates and the carboxylation reactions are the same as in the 3-hydroxypropionate bicycle. One complete turn of this cycle generates two molecules of acetyl-CoA, one of which is reutilized in the the cycle and the other is removed for cell material biosynthesis. (v) The dicarboxylate-hydroxybutyrate cycle was named after its intermediates: succinate (a kind of dicarboxylate) and hydroxybutyrate. This cycle has been found only in Ignicoccus hospitals, a strictly anaerobic hyperthermophilic archaea. Recent genome study suggests that this cycle may exist in Desulfurococcales (to which Ignicoccus belongs) and Thermoproteales (a taxon close to the origin of archaea). The first half of the cycle, from acetyl-CoA to succinate-CoA, corresponds to the reductive citric acid cycle and the latter half of the cycle, from succinate-CoA to two molecules of acetyl-CoA, corresponds to the hydroxypropionate-hydroxybutyrate cycle.

## Modules complete in this genome
  Phosphate acetyltransferase-acetate kinase pathway, acetyl-CoA => acetate (M00579)
